KBase model GCF_000238995.1: One carbon pool by folate
Organism: Mycoplasma haemocanis str. Illinois
3 reactions.
The model file names no subsystems; reactions are grouped by the subsystem or pathway that their identifiers have in BiGG, VMH, KEGG or MetaCyc, so a group may be only a fragment of its pathway.

1. 5-methyltetrahydrofolate:NAD+ oxidoreductase (rxn04954_c0), EC 1.5.1.20
   NADH + H+ + 5-10-Methylenetetrahydrofolate → NAD + 5-Methyltetrahydrofolate  (cytosol)

2. 5,6,7,8-Tetrahydrofolate:NADP+ oxidoreductase (rxn00686_c0), EC 1.5.1.3
   NADPH + H+ + Dihydrofolate → NADP + Tetrahydrofolate  (cytosol)

3. 10-formyltetrahydrofolate:NADP+ oxidoreductase (rxn00688_c0), EC 1.5.1.6
   NADPH + CO2 + H+ + Tetrahydrofolate → H2O + NADP + 10-Formyltetrahydrofolate  (cytosol)